AMP biosynthesis via de novo pathway in Capsicum annuum

Class: Purine metabolism. Proteins placed by automatic annotation (unreviewed entries).

Sub-pathway: AMP from IMP
Step 1 of 2: adenylosuccinate synthase (EC 6.3.4.4). Genes: PURA (T459_26483, A0A2G2YNP0), PURA (T459_06305, A0A2G3AAA8), PURA (T459_06304, A0A2G3AAG3)
  IMP + L-aspartate + GTP = N(6)-(1,2-dicarboxyethyl)-AMP + GDP + phosphate + 2 H(+) [RHEA:15753]
Step 2 of 2: adenylosuccinate lyase (EC 4.3.2.2). Genes: T459_18739 (A0A2G2YZL5)
  N(6)-(1,2-dicarboxyethyl)-AMP = fumarate + AMP [RHEA:16853]
  (2S)-2-[5-amino-1-(5-phospho-beta-D-ribosyl)imidazole-4-carboxamido]succinate = 5-amino-1-(5-phospho-beta-D-ribosyl)imidazole-4-carboxamide + fumarate [RHEA:23920]
